A KEGG organism pathway
Organism: Crossiella sp. CA-258035 (Prokaryotes > Bacteria > Actinomycetota > Crossiella)
Derived from the reference map by orthology, which does not show that the pathway is active here.

Reactions
* Dolichyl phosphate D-mannose + [Protein]-L-serine <=> Dolichyl phosphate + G13027 (R07620, EC 2.4.1.109). Catalysed by dolichyl-phosphate-mannose-protein mannosyltransferase: N8J89_03525, N8J89_21295.

This pathway is Other types of O-glycan biosynthesis - Crossiella sp. CA-258035.
KEGG pathway cros00514
Class: Metabolism > Glycan biosynthesis and metabolism
